Organism: Pisum sativum
Source: MapMan bin assignment (PLAZA 5.0)

Genes assigned to this bin (1):
- Psat7g206800

MapMan bin: Protein translocation > mitochondrion > outer mitochondrion membrane TOM translocation system > component Tom6
Identifier: 23.2.1.2
Parent bin: Protein translocation > mitochondrion > outer mitochondrion membrane TOM translocation system
